Ribosome - Clostridium scindens
KEGG pathway csci03010
Organism: Clostridium scindens (Prokaryotes > Bacteria > Clostridia > Lachnoclostridium)
Genes are placed on KEGG's reference pathway by orthology. The organism may not use every step.
Class: Genetic Information Processing > Translation

Genes:
HDCHBGLK_00447: 16S ribosomal RNA [K01977]
HDCHBGLK_01215: 16S ribosomal RNA [K01977]
HDCHBGLK_01321: 16S ribosomal RNA [K01977]
HDCHBGLK_02226: 16S ribosomal RNA [K01977]
HDCHBGLK_00443: 23S ribosomal RNA [K01980]
HDCHBGLK_01219: 23S ribosomal RNA [K01980]
HDCHBGLK_01323: 23S ribosomal RNA [K01980]
HDCHBGLK_02228: 23S ribosomal RNA [K01980]
HDCHBGLK_00446: 5S ribosomal RNA [K01985]
HDCHBGLK_01216: 5S ribosomal RNA [K01985]
HDCHBGLK_01322: 5S ribosomal RNA [K01985]
HDCHBGLK_02227: 5S ribosomal RNA [K01985]
ypfD (HDCHBGLK_03384): 30S ribosomal protein S1 [K02945]
rpsB (HDCHBGLK_02719): 30S ribosomal protein S2 [K02967]
rpsC (HDCHBGLK_00529): 30S ribosomal protein S3 [K02982]
rpsD (HDCHBGLK_00508): 30S ribosomal protein S4 [K02986]
rpsE (HDCHBGLK_00518): 30S ribosomal protein S5 [K02988]
rpsF (HDCHBGLK_01371): 30S ribosomal protein S6 [K02990]
rpsG (HDCHBGLK_00778): 30S ribosomal protein S7 [K02992]
rpsH (HDCHBGLK_00521): 30S ribosomal protein S8 [K02994]
rpsI (HDCHBGLK_02048): 30S ribosomal protein S9 [K02996]
rpsJ (HDCHBGLK_00536): 30S ribosomal protein S10 [K02946]
rpsK (HDCHBGLK_00509): 30S ribosomal protein S11 [K02948]
rpsL (HDCHBGLK_00780): 30S ribosomal protein S12 [K02950]
rpsM (HDCHBGLK_00510): 30S ribosomal protein S13 [K02952]
rpsZ (HDCHBGLK_00522): 30S ribosomal protein S14 type Z [K02954]
rpsO (HDCHBGLK_03124): 30S ribosomal protein S15 [K02956]
rpsP (HDCHBGLK_03243): 30S ribosomal protein S16 [K02959]
rpsQ (HDCHBGLK_00526): 30S ribosomal protein S17 [K02961]
rpsR (HDCHBGLK_01373): 30S ribosomal protein S18 [K02963]
rpsS (HDCHBGLK_00531): 30S ribosomal protein S19 [K02965]
rpsT (HDCHBGLK_03140): 30S ribosomal protein S20 [K02968]
rpsU (HDCHBGLK_03093): 30S ribosomal protein S21 [K02970]
rplA (HDCHBGLK_00814): 50S ribosomal protein L1 [K02863]
rplB (HDCHBGLK_00532): 50S ribosomal protein L2 [K02886]
rplC (HDCHBGLK_00535): 50S ribosomal protein L3 [K02906]
rplD (HDCHBGLK_00534): 50S ribosomal protein L4 [K02926]
rplE (HDCHBGLK_00523): 50S ribosomal protein L5 [K02931]
rplF (HDCHBGLK_00520): 50S ribosomal protein L6 [K02933]
rplI (HDCHBGLK_01388): 50S ribosomal protein L9 [K02939]
rplJ (HDCHBGLK_00812): 50S ribosomal protein L10 [K02864]
rplK (HDCHBGLK_00815): 50S ribosomal protein L11 [K02867]
rplL (HDCHBGLK_00811): 50S ribosomal protein L7/L12 [K02935]
rplM (HDCHBGLK_02047): 50S ribosomal protein L13 [K02871]
rplN (HDCHBGLK_00525): 50S ribosomal protein L14 [K02874]
rplO (HDCHBGLK_00516): 50S ribosomal protein L15 [K02876]
rplP (HDCHBGLK_00528): 50S ribosomal protein L16 [K02878]
rplQ (HDCHBGLK_00506): 50S ribosomal protein L17 [K02879]
rplR (HDCHBGLK_00519): 50S ribosomal protein L18 [K02881]
rplS (HDCHBGLK_03239): 50S ribosomal protein L19 [K02884]
rplT (HDCHBGLK_03284): 50S ribosomal protein L20 [K02887]
rplU (HDCHBGLK_03056): 50S ribosomal protein L21 [K02888]
rplV (HDCHBGLK_00530): 50S ribosomal protein L22 [K02890]
rplW (HDCHBGLK_00533): 50S ribosomal protein L23 [K02892]
rplX (HDCHBGLK_00524): 50S ribosomal protein L24 [K02895]
rpmA (HDCHBGLK_03054): 50S ribosomal protein L27 [K02899]
rpmB (HDCHBGLK_03184): 50S ribosomal protein L28 [K02902]
rpmC (HDCHBGLK_00527): 50S ribosomal protein L29 [K02904]
rpmD (HDCHBGLK_00517): 50S ribosomal protein L30 [K02907]
rpmE (HDCHBGLK_02328): 50S ribosomal protein L31 [K02909]
rpmF (HDCHBGLK_02914): 50S ribosomal protein L32 [K02911]
rpmI (HDCHBGLK_03285): 50S ribosomal protein L35 [K02916]
